Exchange and demand reactions in Geodermatophilus telluris DSM 45421
Subsystem of EMBL GEMs Geodermatophilus telluris DSM 45421, a genome-scale metabolic model of Geodermatophilus telluris DSM 45421. It holds 147 reactions.

Boundary reactions, extracellular space, both ways: D-Glucose; H2O; H+; 2-Phosphoglycolate; L-Leucine; 3 Hydroxyphenylacetic acid; 4-Aminobenzoate; Chloride; Dextrin; L Arabinitol; 4-Aminobutanoate; Acetaldehyde; Choline; Phosphate; Acetyl-cystine-bimane; Adenosine; Inosine; Ammonium; Agmatine; 2-Oxoglutarate; L-Malate; D-Alanyl-D-alanine; L-Cysteine; D-Alanine; L-Glutamine; L-Threonine; L-Arginine; AMP; Cys-Gly; Maltose; N-Acetyl-D-glucosamine(anhydrous)N-Acetylmuramic acid; Fe3+; L-Lysine; Ornithine; L-Aspartate; Potassium; L-Proline; Beta-Alanine; Bimane; Benzaldehyde; Benzoate; Calcium; Cellulose (n=6 repeating units); Magnesium; Mn2+; Co2+; Zinc; Succinate; Formate; Oxalate; CMP; CO2; L-Carnitine; Cytosine; Cu2+; O2; L-Glutamate; Deoxyadenosine; DAMP; Decanoate (n-C10:0); DCMP; Deoxycytidine; 2-Dehydro-3-deoxy-D-gluconate; DGMP; Deoxyguanosine; D-Lactate; Deoxyribose; DTMP; Tetradecanoate (n-C14:0); Ethanolamine; Fe2+; Enterochelin; Folate; D-Fructose; Fumarate; Sn-Glycero-3-phosphoethanolamine; Glycerophosphoglycerol; D-Galactonate; D-Gluconate; D Gluconate; D-Glucarate; Beta-1,3/1,4-glucan (Barley, n=6, Glc beta1->3,4 Glc); Beta-1,3/1,4-glucan (Barley, n=4, Glc beta1->3,4 Glc); D-Glyceraldehyde; Glycine betaine; Glycolate; Glycerol; GMP; Guanosine; Guanine; Hydrogen sulfide; Protoheme; Hexanesulfonate; L-Histidine; 4-Hydroxyphenylacetate; Hypoxanthine; Taurine; IMP; Myo-Inositol; Lactose; L-Lactate; Laminaribiose; Maltoheptaose; Two linked disacharide pentapeptide murein units (uncrosslinked, middle of chain); Two disacharide linked murein units, pentapeptide crosslinked tetrapeptide (A2pm->D-ala) (middle of chain); Two disacharide linked murein units, pentapeptide corsslinked tripeptide (A2pm->A2pm) (middle of chain); Three linked disacharide pentapeptide murein units (uncrosslinked, middle of chain); Three disacharide linked murein units (pentapeptide crosslinked tetrapeptide (A2pm->D-ala) tetrapeptide corsslinked tetrapeptide (A2pm->D-ala)) (middle of chain); Molybdate; Undecaprenyl-diphospho-N-acetylmuramoyl-(N-acetylglucosamine)-L-ala-D-glu-meso-2,6-diaminopimeloyl-D-ala-D-ala; Undecaprenyl diphosphate; Methanesulfonate; Nitrite; UMP; Nitric oxide; Undecaprenyl diphosphate galactose-rhamnose-mannose-abequose-acetyl; Octanoate (n-C8:0); Phenylacetic acid; Phthiocerol dimycocerosate A (Mtb); (R)-Pantothenate; L-Prolinylglycine; Sulfate; L-Valine; Spermidine; Urea; D-Ribose; L-Rhamnose; Salmochelin-S4; D-Sorbitol; Shikimate; Sucrose; Trans 4 Hydroxycinnamate; L-tartrate; Thiamin; Thymidine; Trehalose; Tetradecenoate (n-C14:1); Uracil; Xanthosine 5'-phosphate; Xanthosine; Xylotriose; D-Xylose; Xylobiose.

Boundary reactions, cytosol, leaves the system: 4-Hydroxy-benzyl alcohol; Aminoacetaldehyde; Bis-molybdopterin guanine dinucleotide; Siroheme.